One subsystem of AGORA2 Eubacterium rectale ATCC 33656, a genome-scale metabolic model of Eubacterium rectale ATCC 33656, version 2.01: 10 reactions and 13 genes.

1. Acetyl Coenzyme A C-Acetyltransferase, EC 2.3.1.9
   2 Acetyl-CoA ⇌ Acetoacetyl-CoA + CoA  (cytosol)
   Genes: 515619.16.peg.667 or 515619.16.peg.667

2. anthranilate synthase, EC 4.1.3.27
   chorismate + L-glutamine → anthranilate + L-glutamate + H+ + Pyruvate  (cytosol)
   Genes: 515619.6.2592_2.peg or 515619.6.2593_1.peg

3. anthranilate phosphoribosyltransferase, EC 2.4.2.18
   anthranilate + 5-Phospho-alpha-D-ribose 1-diphosphate → Diphosphate + N-(5-Phospho-D-ribosyl)anthranilate  (cytosol)
   Genes: 515619.6.2591_5.peg

4. phosphoribosylanthranilate isomerase, EC 5.3.1.24
   N-(5-Phospho-D-ribosyl)anthranilate ⇌ 1-(2-Carboxyphenylamino)-1-deoxy-D-ribulose 5-phosphate  (cytosol)
   Genes: 515619.6.238_6.peg or 515619.6.2590_9_6.peg

5. indole-3-glycerol-phosphate synthase, EC 4.1.1.48
   1-(2-Carboxyphenylamino)-1-deoxy-D-ribulose 5-phosphate + H+ → C-(3-Indolyl)-glycerol 3-phosphate + CO2 + H2O  (cytosol)
   Genes: 515619.6.2590_9_6.peg

6. tryptophan synthase (indoleglycerol phosphate), EC 4.2.1.20
   C-(3-Indolyl)-glycerol 3-phosphate + L-serine → Glyceraldehyde 3-phosphate + H2O + L-tryptophan  (cytosol)
   Genes: 515619.6.2588_10.peg or 515619.6.2589_11.peg

7. tryptophan transaminase, EC 2.6.1.27
   2-Oxoglutarate + L-tryptophan ⇌ L-glutamate + Indolepyruvate  (cytosol)
   Genes: 515619.6.peg.1171

8. tryptophan synthase (indoleglycerol phosphate), EC 4.1.2.8, 4.2.1.20
   C-(3-Indolyl)-glycerol 3-phosphate → Glyceraldehyde 3-phosphate + Indole  (cytosol)
   Genes: 657318.4.peg.541 and 657318.4.peg.542

9. tryptophan synthase (indole), EC 4.2.1.122, 4.2.1.20
   Indole + L-serine → H2O + L-tryptophan  (cytosol)
   Genes: 657318.4.peg.541 and 657318.4.peg.542

10. anthranilate synthase 2, EC 4.1.3.27
   chorismate + Ammonium → anthranilate + H2O + H+ + Pyruvate  (cytosol)
   Genes: 657318.4.peg.536 and 657318.4.peg.537

Subsystem: Tryptophan metabolism